L-phenylalanine degradation V

Organism: Chlamydomonas reinhardtii
Source: ChlamyCyc 9.0 (computationally predicted pathway/genome database)

Reactions in order:
1. a 10-formyltetrahydrofolate-4a-carbinolamine => an N10-formyldihydrofolate + H2O (EC 4.2.1.96; RXN-13908)
   enzyme: pterin-4alpha-carbinolamine dehydratase, encoded by Cr-1; evidence: experimental, PMID 18245455
   enzyme: pterin-4alpha-carbinolamine dehydratase, encoded by Cre04.g223800; evidence: computational
   follows step 3
2. an N10-formyldihydrofolate + NADH + H+ => a 10-formyltetrahydrofolate + NAD+ (EC 1.5.1.34; RXN-13909)
   no enzyme is linked to this step in the database
3. L-phenylalanine + a 10-formyltetrahydrofolate + oxygen => a 10-formyltetrahydrofolate-4a-carbinolamine + L-tyrosine (EC 1.14.16.1; RXN-13907)
   enzyme: phenylalanine hydroxylase, encoded by Cre01.g029250; evidence: computational
   enzyme: phenylalanine hydroxylase, encoded by PAH; evidence: experimental, PMID 20959559

Genes (4): Cr-1, Cre04.g223800, Cre01.g029250, PAH

Identifier: PWY-7158
Pathway class: L-phenylalanine Degradation
Evidence: computational, experimental
References: PMID 20959559

Summary:
Supporting evidence for this pathway in Chlamydomonas reinhardtii: Enzyme(s) that catalyzes one or more of the key reactions in this pathway were predicted in Chlamydomonas reinhardtii.

Summary from MetaCyc:

Phenylalanine hydroxylase (PAH) catalyzes the degradation of phenylalanine to tyrosine. The enzyme was reported in human, animal and some microbes. Deficiency of PAH in human is related to the metabolic disorder phenylketonuria. It is only very recent, through a phylogenetic and biochemical study, PAH was shown to present in nonflowering plants [PMID 20959559]. Still, there is no evidence for its presence in flowering plants [PMID 20959559, 18245455]. The cofactor for human PAH is tetrahydrobiopterin [PMID 10727395] which however does not exist in plants. In vitro assay of recombinant PAH from chlamydomonas or moss showed highest enzyme activity with 10-formyltetrahydrofolate. Thus 10-formyltetrahydrofolate is very likely to be the in vivo cofactor in plants [PMID 20959559]. PAH reaction converts the cofactor 10-formyltetrahydrofolate to 10-formyltetrahydrofolate-4a-carbinolamine which needs to be recycled back to 10-formyltetrahydrofolate. Similar to the human pathway (see phenylalanine degradation I (aerobic)), the cofactor regeneration in plants needs pterin-4a-carbinolamine dehydratase (PCD) and q-dihydropterin reductase (qDHPR). Plant PCD has been identified [18245455], but qDHPR remains to be unknown in plants. The qDHPR reaction seems unlikely to be mediated by dihydrofolate reductase (DHFR, EC 1.5.1.3) because PAH and PCD are both plastidial yet DHFR is in mitochondria [PMID 21275646].
